Pentose phosphate pathway in Bifidobacterium adolescentis ERR2221322
Subsystem of AGORA2 Bifidobacterium adolescentis ERR2221322, a genome-scale metabolic model of Bifidobacterium adolescentis ERR2221322, version 2.01. It holds 20 reactions and 17 genes.

1. Deoxyribokinase, EC 2.7.1.15
   ATP + 2-deoxy-D-ribose → 2-deoxy-D-ribose 5-phosphate(2-) + ADP + H+  (cytosol)
   Genes: ERR2221322.contigs.RAST.CDS.300

2. Sedoheptulose 1,7-bisphosphate D-glyceraldehyde-3-phosphate-lyase, EC 4.1.2.13
   Sedoheptulose 1,7-bisphosphate ⇌ Dihydroxyacetone phosphate + D-Erythrose 4-phosphate  (cytosol)
   Genes: ERR2221322.contigs.RAST.CDS.1773

3. Transaldolase, EC 2.2.1.2
   Glyceraldehyde 3-phosphate + Sedoheptulose 7-phosphate ⇌ D-Erythrose 4-phosphate + D-Fructose 6-phosphate  (cytosol)
   Genes: ERR2221322.contigs.RAST.CDS.923

4. Transketolase, EC 2.2.1.1
   D-Erythrose 4-phosphate + D-xylulose 5-phosphate(2-) ⇌ D-Fructose 6-phosphate + Glyceraldehyde 3-phosphate  (cytosol)
   Genes: ERR2221322.contigs.RAST.CDS.924

5. Transketolase, EC 2.2.1.1
   alpha-D-Ribose 5-phosphate + D-xylulose 5-phosphate(2-) ⇌ Glyceraldehyde 3-phosphate + Sedoheptulose 7-phosphate  (cytosol)
   Genes: ERR2221322.contigs.RAST.CDS.924

6. beta-D-Glucose-6-phosphateNADP+ 1-oxoreductase, EC 1.1.1.49
   beta-D-glucose 6-phosphate + NADP+ ⇌ 6-phospho-D-glucono-1,5-lactone + H+ + NADPH  (cytosol)
   Genes: ERR2221322.contigs.RAST.CDS.1135

7. 6-Phosphogluconolactonase, EC 3.1.1.31
   6-phospho-D-glucono-1,5-lactone + H2O → 6-Phospho-D-gluconate + H+  (cytosol)
   Genes: ERR2221322.contigs.RAST.CDS.1137

8. Phosphogluconate Dehydrogenase, EC 1.1.1.351, 1.1.1.44
   6-Phospho-D-gluconate + NADP+ → CO2 + NADPH + D-ribulose 5-phosphate(2-)  (cytosol)
   Genes: ERR2221322.contigs.RAST.CDS.1138 or ERR2221322.contigs.RAST.CDS.1621

9. Ribulose 5-Phosphate 3-Epimerase, EC 5.1.3.1
   D-ribulose 5-phosphate(2-) ⇌ D-xylulose 5-phosphate(2-)  (cytosol)
   Genes: ERR2221322.contigs.RAST.CDS.964

10. D-Xylulose 5-phosphate D-glyceraldehyde-3-phosphate-lyase, EC 4.1.2.22
   phosphate + D-xylulose 5-phosphate(2-) → Acetyl phosphate + Glyceraldehyde 3-phosphate + H2O  (cytosol)
   Genes: ERR2221322.contigs.RAST.CDS.1075

11. Ribose-5-Phosphate Isomerase, EC 5.3.1.6
   alpha-D-Ribose 5-phosphate ⇌ D-ribulose 5-phosphate(2-)  (cytosol)
   Genes: ERR2221322.contigs.RAST.CDS.1452

12. phosphogluconate dehydrogenase, NAD-dependent
   6-Phospho-D-gluconate + NAD+ → CO2 + NADH + D-ribulose 5-phosphate(2-)  (cytosol)
   Genes: ERR2221322.contigs.RAST.CDS.1621 or ERR2221322.contigs.RAST.CDS.1138

13. glucose 6-phosphate dehydrogenase
   D-Glucose 6-phosphate + NADP+ → 6-phospho-D-glucono-1,5-lactone + H+ + NADPH  (cytosol)
   Genes: ERR2221322.contigs.RAST.CDS.1135

14. gluconokinase, EC 2.7.1.12
   ATP + D-gluconate → 6-Phospho-D-gluconate + ADP + H+  (cytosol)
   Genes: ERR2221322.contigs.RAST.CDS.1619

15. Ribokinase, EC 2.7.1.15
   ATP + D-ribose → ADP + H+ + alpha-D-Ribose 5-phosphate  (cytosol)
   Genes: ERR2221322.contigs.RAST.CDS.300

16. Phosphoribosylpyrophosphate Synthetase, EC 2.7.6.1
   ATP + alpha-D-Ribose 5-phosphate ⇌ AMP + H+ + 5-Phospho-alpha-D-ribose 1-diphosphate  (cytosol)
   Genes: ERR2221322.contigs.RAST.CDS.299 or ERR2221322.contigs.RAST.CDS.855

17. D-Ribulokinase, EC 2.7.1.47
   ATP + D-ribulose → ADP + H+ + D-ribulose 5-phosphate(2-)  (cytosol)
   Genes: ERR2221322.contigs.RAST.CDS.236

18. L-ribulokinase (L-ribulose), EC 2.7.1.16
   ATP + L-Ribulose → ADP + H+ + L-Ribulose 5-phosphate  (cytosol)
   Genes: ERR2221322.contigs.RAST.CDS.236

19. Xylitol Dehydrogenase (D-Xyulose-Forming), EC 1.1.1.9
   NAD+ + xylitol ⇌ H+ + NADH + D-xylulose  (cytosol)
   Genes: ERR2221322.contigs.RAST.CDS.1496

20. Xylulokinase, EC 2.7.1.17
   ATP + D-xylulose → ADP + H+ + D-xylulose 5-phosphate(2-)  (cytosol)
   Genes: ERR2221322.contigs.RAST.CDS.1376

Genes: ERR2221322.contigs.RAST.CDS.300, ERR2221322.contigs.RAST.CDS.1773, ERR2221322.contigs.RAST.CDS.1135, ERR2221322.contigs.RAST.CDS.1138, ERR2221322.contigs.RAST.CDS.1621, ERR2221322.contigs.RAST.CDS.1619, ERR2221322.contigs.RAST.CDS.1137, ERR2221322.contigs.RAST.CDS.299, ERR2221322.contigs.RAST.CDS.855, ERR2221322.contigs.RAST.CDS.236, ERR2221322.contigs.RAST.CDS.964, ERR2221322.contigs.RAST.CDS.1452, ERR2221322.contigs.RAST.CDS.923, ERR2221322.contigs.RAST.CDS.924, ERR2221322.contigs.RAST.CDS.1075, ERR2221322.contigs.RAST.CDS.1376, ERR2221322.contigs.RAST.CDS.1496